Galactose metabolism in Pseudomonas guariconensis
Subsystem of 1288410.14 (emmamglass/ProbioticsAndWomensHealth), a genome-scale metabolic model of Pseudomonas guariconensis. It holds 6 reactions and 7 genes.
The model file names no subsystems; reactions are grouped by the subsystem or pathway that their identifiers have in BiGG, VMH, KEGG or MetaCyc, so a group may be only a fragment of its pathway.
Identifiers like ppw:PputW619_2916 are KEGG genes, often of other species, which seem to stand in for this genome's matching genes.

- UDP-glucose <-> UDP-galactose in the cytosol. 4-epimerase (EC 5.1.3.2), encoded by ppw:PputW619_2916 or nwa:Nwat_0918 or ppv:NJ69_16060 or sbs:Sbal117_3016.
- 6-Phospho-D-galactose <-> D-Tagatose 6-phosphate in the cytosol. D-Galactose 6-phosphate ketol-isomerase (EC 5.3.1.26), encoded by rpf:Rpic12D_2257.
- beta-Lactose + H2O <-> beta D-Galactose + ALPHA-D-GLUCOSE in the cytosol. Lactose galactohydrolase (EC 3.2.1.108), encoded by kpnk:BN49_2708.
- H2O + Sucrose <-> D-Fructose + ALPHA-D-GLUCOSE in the cytosol. Sucrose Alpha-Glucohydrolase (EC 3.2.1.10, 3.2.1.20, 3.2.1.26), encoded by kpj:N559_3834.
- Stachyose + H2O <-> Manninotriose + D-Fructose in the cytosol. Stachyose Fructohydrolase (EC 3.2.1.26), encoded by kpj:N559_3834.
- Melitose + H2O <-> Melibiose + D-Fructose in the cytosol. Raffinose Fructohydrolase (EC 3.2.1.26), encoded by kpj:N559_3834.

Genes: ppw:PputW619_2916, nwa:Nwat_0918, ppv:NJ69_16060, sbs:Sbal117_3016, rpf:Rpic12D_2257, kpnk:BN49_2708, kpj:N559_3834